A KEGG organism pathway
Organism: Acropora digitifera (stony coral) (Eukaryotes > Animals > other Eumetazoa > Cnidarians)
Projected from a reference pathway through KEGG orthologs, so not all of it need apply to this organism.

Reaction sequence 1
Step 1: Glycine => 5-Aminolevulinate. Succinyl-CoA + Glycine <=> 5-Aminolevulinate + CoA + CO2 (R00830, EC 2.3.1.37). Catalysed by 5-aminolevulinate synthase: 107350246.
Step 2: 5-Aminolevulinate => Porphobilinogen. 2 5-Aminolevulinate <=> Porphobilinogen + 2 H2O (R00036, EC 4.2.1.24). Catalysed by porphobilinogen synthase: 107326990.
Step 3: Porphobilinogen => Hydroxymethylbilane. 4 Porphobilinogen + H2O <=> Hydroxymethylbilane + 4 Ammonia (R00084, EC 2.5.1.61). Catalysed by hydroxymethylbilane synthase: 107347570.
Step 4: Hydroxymethylbilane => Uroporphyrinogen III. Hydroxymethylbilane <=> Uroporphyrinogen III + H2O (R03165, EC 4.2.1.75). Catalysed by uroporphyrinogen-III synthase: 107350415, 107353475.
Step 5: Uroporphyrinogen III => Coproporphyrinogen III. Uroporphyrinogen III <=> Coproporphyrinogen III + 4 CO2 (R03197, EC 4.1.1.37). Catalysed by uroporphyrinogen decarboxylase: 107353635, 107354830.
Step 6: Coproporphyrinogen III => Protoporphyrinogen IX. Coproporphyrinogen III + Oxygen <=> Protoporphyrinogen IX + 2 CO2 + 2 H2O (R03220, EC 1.3.3.3). Catalysed by coproporphyrinogen III oxidase: 107335326.
Step 7: Protoporphyrinogen IX => Protoporphyrin. Protoporphyrinogen IX + 3 Oxygen <=> Protoporphyrin + 3 Hydrogen peroxide (R03222, EC 1.3.3.4). Catalysed by protoporphyrinogen/coproporphyrinogen III oxidase: 107328599.
Step 8: Protoporphyrin => Heme. Protoporphyrin + Fe2+ <=> Heme + 2 H+ (R00310, EC 4.98.1.1). Catalysed by protoporphyrin/coproporphyrin ferrochelatase: 107339002, 107339344.

Reaction sequence 2 (genes listed for only part of it)
Step 1: L-Glutamyl-tRNA(Glu) => (S)-4-Amino-5-oxopentanoate. Reaction R04109. No gene is listed for this step.
Step 2: (S)-4-Amino-5-oxopentanoate => 5-Aminolevulinate. Reaction R02272. No gene is listed for this step.
Step 3: 5-Aminolevulinate => Porphobilinogen. Reaction R00036 (107326990), as in step 2 of reaction sequence 1.
Step 4: Porphobilinogen => Hydroxymethylbilane. Reaction R00084 (107347570), as in step 3 of reaction sequence 1.
Step 5: Hydroxymethylbilane => Uroporphyrinogen III. Reaction R03165 (107350415, 107353475), as in step 4 of reaction sequence 1.
Step 6: Uroporphyrinogen III => Coproporphyrinogen III. Reaction R03197 (107353635, 107354830), as in step 5 of reaction sequence 1.
Step 7: Coproporphyrinogen III => Coproporphyrin III. Coproporphyrinogen III + 3 Oxygen <=> Coproporphyrin III + 3 Hydrogen peroxide (R04178, EC 1.3.3.15). Catalysed by protoporphyrinogen/coproporphyrinogen III oxidase: 107328599.
Step 8: Coproporphyrin III => Fe-coproporphyrin III. Fe-coproporphyrin III + 2 H+ <=> Coproporphyrin III + Fe2+ (R11329, EC 4.99.1.9). Catalysed by protoporphyrin/coproporphyrin ferrochelatase: 107339002, 107339344.
Step 9: Fe-coproporphyrin III => Heme. Reaction R11522. No gene is listed for this step.

Further reactions
* L-Glutamate => L-Glutamyl-tRNA(Glu). tRNA(Glu) + L-Glutamate + ATP <=> L-Glutamyl-tRNA(Glu) + Diphosphate + AMP (R05578, EC 6.1.1.17). Catalysed by bifunctional glutamyl/prolyl-tRNA synthetase: 107336445.
* Cob(II)yrinate a,c diamide => Adenosyl cobyrinate a,c diamide. 2 ATP + 2 Cob(II)yrinate a,c diamide + [Reduced NADPH---hemoprotein reductase] <=> 2 Triphosphate + 2 Adenosyl cobyrinate a,c diamide + [Oxidized NADPH---hemoprotein reductase] (R12184, EC 2.5.1.17). Catalysed by cob(I)alamin adenosyltransferase: 107342759.
* Cob(I)yrinate a,c diamide => Adenosyl cobyrinate a,c diamide. Cob(I)yrinate a,c diamide + ATP <=> Adenosyl cobyrinate a,c diamide + Triphosphate (R05220, EC 2.5.1.17). Catalysed by cob(I)alamin adenosyltransferase: 107342759.
* Uroporphyrinogen I => Coproporphyrinogen I. Uroporphyrinogen I <=> Coproporphyrinogen I + 4 CO2 (R04972, EC 4.1.1.37). Catalysed by uroporphyrinogen decarboxylase: 107353635, 107354830.
* Fe2+ => Fe3+. Oxygen + 4 Fe2+ + 4 H+ <=> 4 Fe3+ + 2 H2O (R00078, EC 1.16.3.1). Catalysed by ferritin heavy chain: 107330389, 107346446; hephaestin: 107332897, 107335896, 107338803, 107346314; frataxin: 107344117.
* Bilirubin => Bilirubin beta-diglucuronide. 2 UDP-glucuronate + Bilirubin <=> 2 UDP + Bilirubin beta-diglucuronide (R02389, EC 2.4.1.17). Catalysed by glucuronosyltransferase: 107327235, 107347454.
* Bilirubin beta-diglucuronide => D-Urobilinogen. Bilirubin beta-diglucuronide + 2 H2O + 3 Reduced acceptor <=> D-Urobilinogen + 2 D-Glucuronate + 3 Acceptor (R04979, EC 3.2.1.31). Catalysed by beta-glucuronidase: 107330113, 107345719, 107351034, 107351049.
* Heme O => Heme A. Heme O + H2O + 2 Acceptor <=> Heme A + 2 Reduced acceptor (R07412, EC 1.17.99.9). Catalysed by heme a synthase: 107344329, 107344716.
* Cob(I)alamin => Cobamide coenzyme. ATP + Cob(I)alamin <=> Triphosphate + Cobamide coenzyme (R01492, EC 2.5.1.17). Catalysed by cob(I)alamin adenosyltransferase: 107342759.
* Cobinamide => Adenosyl cobinamide. ATP + Cobinamide <=> Triphosphate + Adenosyl cobinamide (R07268, EC 2.5.1.17). Catalysed by cob(I)alamin adenosyltransferase: 107342759.

The pathway described above: Porphyrin metabolism - Acropora digitifera (stony coral)
KEGG pathway adf00860
Class: Metabolism > Metabolism of cofactors and vitamins

Modules complete in this genome
* Heme biosynthesis, animals and fungi, glycine => heme (M00868)
